MapMan bin: Redox homeostasis > enzymatic reactive oxygen scavenging > superoxide dismutase activities > manganese superoxide dismutase (MSD)
Species: Tripterygium wilfordii
Database: MapMan bin assignment (PLAZA 5.0)
Identifier: 10.2.1.2
Parent bin: Redox homeostasis > enzymatic reactive oxygen scavenging > superoxide dismutase activities

Genes assigned to this bin (2):
- TWI09G0424
- TWI53G1486
